Protein lipoylation via exogenous pathway in Paenibacillus cellulosilyticus

Class: Protein modification. Proteins placed by automatic annotation (unreviewed entries).

Sub-pathway: protein N(6)-(lipoyl)lysine from lipoate
Step 1 of 2: lipoate--protein ligase (EC 6.3.1.20). Genes: DFQ01_15116 (A0A2V2YBJ4)
  L-lysyl-[lipoyl-carrier protein] + (R)-lipoate + ATP = N(6)-[(R)-lipoyl]-L-lysyl-[lipoyl-carrier protein] + AMP + diphosphate + H(+) [RHEA:49288]
